A KEGG organism pathway
Organism: Anopheles arabiensis (Eukaryotes > Animals > Insects > Diptera)
Genes are placed on KEGG's reference pathway by orthology. The organism may not use every step.

[Reactions]
- Phenylpyruvate <=> L-Phenylalanine. L-Phenylalanine + 2-Oxoglutarate <=> Phenylpyruvate + L-Glutamate (R00694, EC 2.6.1.1, 2.6.1.5). Catalysed by tyrosine aminotransferase: Tat (120906430); aspartate aminotransferase, cytoplasmic: Got1 (120893536); aspartate aminotransferase, mitochondrial: Got2 (120902614).
- 3-(4-Hydroxyphenyl)pyruvate <=> L-Tyrosine. L-Tyrosine + 2-Oxoglutarate <=> 3-(4-Hydroxyphenyl)pyruvate + L-Glutamate (R00734, EC 2.6.1.1, 2.6.1.5). Catalysed by tyrosine aminotransferase: Tat; aspartate aminotransferase, cytoplasmic: Got1; aspartate aminotransferase, mitochondrial: Got2.
- L-Phenylalanine => L-Tyrosine. Tetrahydrobiopterin + L-Phenylalanine + Oxygen <=> Dihydrobiopterin + L-Tyrosine + H2O (R01795, EC 1.14.16.1). Catalysed by phenylalanine-4-hydroxylase: 120895891.

Name of this pathway: Phenylalanine, tyrosine and tryptophan biosynthesis - Anopheles arabiensis
KEGG pathway aara00400
Class: Metabolism > Amino acid metabolism
